Organism: [Clostridium] asparagiforme DSM 15981. Proteins placed by automatic annotation (unreviewed entries).

Sub-pathway: 5-aminolevulinate from L-glutamyl-tRNA(Glu)
Step 1 of 2: glutamyl-tRNA reductase (EC 1.2.1.70). Genes: hemA (CLOSTASPAR_03245, C0D1V6)
  (S)-4-amino-5-oxopentanoate + tRNA(Glu) + NADP(+) = L-glutamyl-tRNA(Glu) + NADPH + H(+) [RHEA:12344]
Step 2 of 2: glutamate-1-semialdehyde 2,1-aminomutase (EC 5.4.3.8). Genes: hemL (CLOSTASPAR_03239, C0D1V0)
  (S)-4-amino-5-oxopentanoate = 5-aminolevulinate [RHEA:14265]

Sub-pathway: coproporphyrinogen-III from 5-aminolevulinate
Step 1 of 4: porphobilinogen synthase (EC 4.2.1.24). Genes: hemB (CLOSTASPAR_03238, C0D1U9)
  2 5-aminolevulinate = porphobilinogen + 2 H2O + H(+) [RHEA:24064]

Pathway: protoporphyrin-IX biosynthesis (porphyrin-containing compound metabolism) in [Clostridium] asparagiforme DSM 15981.
